# Xanthomonas prunicola CIX383

Carbohydrate-active enzymes of this genome, by CAZy family (locus or protein name [GenBank protein]).
Taxonomy ID: 2053930
Lineage: cellular organisms; Bacteria; Pseudomonadati; Pseudomonadota; Gammaproteobacteria; Lysobacterales; Lysobacteraceae; Xanthomonas
Glycoside Hydrolases (GH) in 97 proteins; GlycosylTransferases (GT) in 50 proteins; Polysaccharide Lyases (PL) in 3 proteins; Carbohydrate Esterases (CE) in 9 proteins; Carbohydrate-Binding Modules (CBM) in 16 proteins

GH2 (5): M0D48_17680 [UXA60776.1]; M0D48_05790 [UXA62488.1]; M0D48_04795 [UXA62324.1]; M0D48_00205 [UXA63324.1]; M0D48_14580 [UXA60233.1]
GH3 (6): M0D48_05785 [UXA62487.1]; M0D48_14445 (NagZ) [UXA60210.1]; M0D48_00250 [UXA61531.1]; M0D48_01805 [UXA61792.1]; M0D48_13800 [UXA60095.1]; M0D48_11745 [UXA59733.1]
GH4 (1): M0D48_05760 [UXA62482.1]
GH5 (4): M0D48_11730 [UXA59730.1]; M0D48_21315 [UXA61399.1]; M0D48_21310 [UXA61398.1]; M0D48_21305 [UXA61397.1]
GH5+CBM2 (1): M0D48_18165 [UXA60862.1]
GH5+CBM63 (1): M0D48_18260 [UXA60874.1]
GH6 (1): M0D48_18255 [UXA63538.1]
GH9 (1): M0D48_08355 [UXA63435.1]
GH10 (2): M0D48_00180 [UXA61523.1]; M0D48_00215 [UXA61525.1]
GH12 (1): M0D48_03525 [UXA63367.1]
GH13 (7): M0D48_20645 (TreS) [UXA61279.1]; M0D48_07950 [UXA62874.1]; M0D48_17090 [UXA63521.1]; M0D48_20650 [UXA61280.1]; M0D48_07975 [UXA62878.1]; M0D48_19180 (TreY) [UXA61021.1]; M0D48_03615 [UXA62119.1]
GH15 (2): M0D48_00865 [UXA61633.1]; M0D48_05085 [UXA62370.1]
GH18 (1): M0D48_05805 [UXA63403.1]
GH20 (1): M0D48_05795 [UXA62489.1]
GH23 (3): M0D48_19160 [UXA61017.1]; M0D48_08715 [UXA63004.1]; M0D48_17605 [UXA60765.1]
GH23+CBM50 (2): M0D48_15805 [UXA60445.1]; M0D48_07540 [UXA62806.1]
GH28 (2): M0D48_17910 [UXA60818.1]; M0D48_09015 [UXA63056.1]
GH29 (2): M0D48_14590 [UXA60234.1]; M0D48_05810 [UXA62490.1]
GH30 (2): M0D48_15345 [UXA63507.1]; M0D48_16475 [UXA60557.1]
GH31 (1): M0D48_11850 [UXA59751.1]
GH33 (1): M0D48_05725 [UXA63401.1]
GH35 (4): M0D48_08265 [UXA62928.1]; M0D48_05745 [UXA62479.1]; M0D48_05775 [UXA62485.1]; M0D48_11855 [UXA59752.1]
GH37 (1): M0D48_18220 (TreA) [UXA60868.1]
GH43 (2): M0D48_08295 [UXA62933.1]; M0D48_00160 [UXA61519.1]
GH43+CBM91 (3): M0D48_00255 [UXA63327.1]; M0D48_14775 [UXA60269.1]; M0D48_20570 [UXA61265.1]
GH51 (1): M0D48_14710 [UXA60256.1]
GH53 (2): M0D48_18455 [UXA60900.1]; M0D48_14575 [UXA60232.1]
GH67 (1): M0D48_00270 [UXA61534.1]
GH73 (1): M0D48_10800 (FlgJ) [UXA59563.1]
GH74 (1): M0D48_11865 [UXA59754.1]
GH77 (1): M0D48_19185 (MalQ) [UXA61022.1]
GH84 (1): M0D48_01505 [UXA61740.1]
GH89 (1): M0D48_17675 [UXA60775.1]
GH92 (4): M0D48_15330 [UXA60368.1]; M0D48_21560 [UXA61444.1]; M0D48_03810 [UXA62148.1]; M0D48_05750 [UXA62480.1]
GH94 (1): M0D48_00410 [UXA63330.1]
GH95 (1): M0D48_11845 [UXA63471.1]
GH97 (1): M0D48_04790 [UXA62323.1]
GH98+CBM35 (1): M0D48_16970 [UXA60652.1]
GH103 (2): M0D48_17905 (MltB) [UXA60817.1]; M0D48_21840 [UXA61489.1]
GH113 (1): M0D48_17420 [UXA60730.1]
GH115 (1): M0D48_00415 [UXA61560.1]
GH121 (1): M0D48_08290 [UXA62932.1]
GH125 (1): M0D48_05755 [UXA62481.1]
GH144 (1): M0D48_09335 [UXA63114.1]
GH146 (1): M0D48_08310 [UXA62936.1]
GH158 (1): M0D48_17115 [UXA60675.1]
GH186 (1): M0D48_00040 [UXA61496.1]
GHnc (5): M0D48_07930 [UXA63428.1]; M0D48_03060 [UXA63357.1]; M0D48_19250 [UXA61032.1]; M0D48_15570 (MltG) [UXA60406.1]; M0D48_17900 [UXA60816.1]
GT1 (2): M0D48_01545 [UXA61747.1]; M0D48_08130 [UXA62905.1]
GT2 (13): M0D48_08120 [UXA62903.1]; M0D48_02620 [UXA61942.1]; M0D48_02145 [UXA61857.1]; M0D48_05930 [UXA63408.1]; M0D48_17430 [UXA60731.1]; M0D48_00835 [UXA61628.1]; M0D48_18145 (MdoH) [UXA60858.1]; M0D48_01605 [UXA61758.1]; M0D48_10360 [UXA63283.1]; M0D48_10930 (fragment) [UXA59587.1]; M0D48_17630 (PgaC) [UXA60769.1]; M0D48_17440 [UXA60733.1]; M0D48_12250 [UXA59819.1]
GT2+GT2 (1): M0D48_10945 [UXA63465.1]
GT2+GTnc (1): M0D48_05615 [UXA62456.1]
GT4 (8): M0D48_21225 (fragment) [UXA63572.1]; M0D48_21195 [UXA61378.1]; M0D48_15935 [UXA60462.1]; M0D48_21230 [UXA61384.1]; M0D48_12215 [UXA59812.1]; M0D48_08065 (GumH) [UXA62892.1]; M0D48_12220 [UXA59813.1]; M0D48_03890 [UXA62162.1]
GT5 (1): M0D48_19200 (GlgA) [UXA61025.1]
GT9 (1): M0D48_15760 [UXA60439.1]
GT19 (1): M0D48_14025 (LpxB) [UXA60137.1]
GT20 (1): M0D48_05080 (OtsA) [UXA62369.1]
GT25 (1): M0D48_20310 [UXA61217.1]
GT26 (2): M0D48_08090 [UXA62897.1]; M0D48_21200 (fragment) [UXA61379.1]
GT28 (1): M0D48_17185 (MurG) [UXA60689.1]
GT30 (1): M0D48_03905 (WaaA) [UXA62165.1]
GT32 (1): M0D48_08380 [UXA62948.1]
GT41 (1): M0D48_16425 [UXA60548.1]
GT51 (4): M0D48_05925 (MtgA) [UXA62509.1]; M0D48_15485 (PbpC) [UXA60391.1]; M0D48_04435 [UXA62259.1]; M0D48_05620 (MrcB) [UXA62457.1]
GT70 (1): M0D48_08080 [UXA62895.1]
GT84+GH189+GH94 (1): M0D48_21240 [UXA63573.1]
GT94 (1): M0D48_08070 [UXA62893.1]
GT119 (2): M0D48_17920 (RodA) [UXA60820.1]; M0D48_17190 (FtsW) [UXA60690.1]
GT121 (2): M0D48_02140 [UXA61856.1]; M0D48_03895 [UXA62163.1]
GTnc (2): M0D48_17465 [UXA60738.1]; M0D48_03460 [UXA62093.1]
PL1 (2): M0D48_03400 [UXA62083.1]; M0D48_06235 [UXA62569.1]
PL4 (1): M0D48_03530 [UXA62105.1]
CE4 (1): M0D48_19885 (PuuE) [UXA61136.1]
CE4+GH153 (1): M0D48_17625 (PgaB) [UXA60768.1]
CE8 (1): M0D48_09020 [UXA63057.1]
CE9 (1): M0D48_17645 (NagA) [UXA60770.1]
CE11 (1): M0D48_17155 (LpxC) [UXA60683.1]
CE12 (2): M0D48_20605 [UXA61272.1]; M0D48_20545 [UXA61260.1]
CE20 (2): M0D48_00265 [UXA61533.1]; M0D48_11860 [UXA59753.1]
CBM48+GH13 (5): M0D48_19190 (TreZ) [UXA61023.1]; M0D48_19170 (GlgX) [UXA61019.1]; M0D48_19195 [UXA61024.1]; M0D48_04895 (GlgX) [UXA62341.1]; M0D48_20640 (GlgB) [UXA61278.1]
CBM50 (3): M0D48_12075 [UXA59788.1]; M0D48_02115 [UXA61851.1]; M0D48_01935 [UXA61817.1]